Organism: Chlamydomonas reinhardtii
Source: MapMan bin assignment (MapMan 3, JGI v5.5)

Misc;secondary metabolism (1):
CHLRE_08g381702v5

Malic (6):
- CHLRE_06g251400v5 (uncharacterized protein)
- CHLRE_06g268750v5 (uncharacterized protein)
- CHLRE_14g628650v5 (uncharacterized protein)
- CHLRE_14g629700v5 (uncharacterized protein)
- CHLRE_01g022500v5 (uncharacterized protein)
- CHLRE_14g629750v5 (uncharacterized protein)

Cyt MDH (2):
- CHLRE_09g410700v5 (uncharacterized protein)
- CHLRE_02g145800v5 (uncharacterized protein)

/ (1):
- CHLRE_17g728800v5 (uncharacterized protein)

Atp-citrate lyase (2):
- CHLRE_05g241850v5 (uncharacterized protein)
- CHLRE_02g088600v5 (uncharacterized protein)

IDH (1):
- CHLRE_02g143250v5 (uncharacterized protein)

Cyt / (2):
- CHLRE_03g194850v5 (uncharacterized protein)
- CHLRE_10g423250v5 (uncharacterized protein)

MapMan bin: TCA / organic transformation > other organic acid transformations
Identifier: 8.2
Parent bin: TCA / organic transformation
Child terms with annotated genes: TCA / organic transformation > other organic acid transformations > misc;secondary metabolism (1); TCA / organic transformation > other organic acid transformations > malic (6); TCA / organic transformation > other organic acid transformations > cyt MDH (2); TCA / organic transformation > other organic acid transformations > IDH;TCA / organic transformation (1); TCA / organic transformation > other organic acid transformations > atp-citrate lyase (2); TCA / organic transformation > other organic acid transformations > IDH (1); TCA / organic transformation > other organic acid transformations > cyt MDH;TCA / organic transformation (2)
